Organism: Flagellimonas flava. Proteins placed by automatic annotation (unreviewed entries).

Sub-pathway: 1,4-dihydroxy-2-naphthoate from chorismate
Step 2 of 7: 2-succinyl-5-enolpyruvyl-6-hydroxy-3-cyclohexene-1-carboxylic-acid synthase (EC 2.2.1.9). Genes: menD (SAMN04488116_1080, A0A1M5J3Y0)
  isochorismate + 2-oxoglutarate + H(+) = 5-enolpyruvoyl-6-hydroxy-2-succinyl-cyclohex-3-ene-1-carboxylate + CO2 [RHEA:25593]
Step 6 of 7: 1,4-dihydroxy-2-naphthoyl-CoA synthase (EC 4.1.3.36). Genes: menB (SAMN04488116_0925, A0A1M5IU10)
  2-succinylbenzoyl-CoA + H(+) = 1,4-dihydroxy-2-naphthoyl-CoA + H2O [RHEA:26562]

Pathway: 1,4-dihydroxy-2-naphthoate biosynthesis (quinol/quinone metabolism) in Flagellimonas flava.
